D-ribose degradation in Gracilibacillus halophilus YIM-C55.5

Class: Carbohydrate metabolism. Proteins placed by automatic annotation (unreviewed entries).

Sub-pathway: D-ribose 5-phosphate from beta-D-ribopyranose
Step 2 of 2: ribokinase (EC 2.7.1.15). Genes: rbsK (J416_13901, N4WRG7)
  D-ribose + ATP = D-ribose 5-phosphate + ADP + H(+) [RHEA:13697]
